Organism: Medicago truncatula
Source: MtruncatulaCyc table of 20230103 (computationally predicted pathway/genome database)

Reactions in order:
1. a [protein] with an N-terminal L-glutamate => a [protein] with an N-terminal 5-oxo-L-proline + H2O (spontaneous)
2. a [protein] with an N-terminal L-glutamine => a [protein] with an N-terminal 5-oxo-L-proline + ammonium (EC 2.3.2.5; spontaneous)
   enzyme: glutaminyl-peptide cyclotransferase, encoded by MtrunA17_Chr6g0469091, MtrunA17_Chr6g0469121
3. a [protein] with an N-terminal 5-oxo-L-proline + H2O => 5-oxo-L-proline + a peptide (EC 3.4.19.3)
   no enzyme is linked to this step in the database
   follows step 1
4. γ-L-glutamyl 5-phosphate => 5-oxo-L-proline + phosphate + H+ (spontaneous)
5. glutathione => L-cysteinylglycine + 5-oxo-L-proline (EC 4.3.2.7)
   no enzyme is linked to this step in the database
6. 5-oxo-L-proline + 2 H2O + ATP => H+ + L-glutamate + phosphate + ADP (EC 3.5.2.9)
   enzyme: 5-oxoprolinase, encoded by MtrunA17_Chr4g0049981
   follows step 4, 3

Genes (3): MtrunA17_Chr6g0469091, MtrunA17_Chr6g0469121, MtrunA17_Chr4g0049981

Pathway name: 5-oxo-L-proline metabolism

Identifier: PWY-7942
Synonyms: L-pyroglutamate metabolism
Pathway class: Protein Modification
Evidence in the reference record: experimental
